Protoporphyrin-IX biosynthesis in Pontibacter oryzae

Class: Porphyrin-containing compound metabolism. Proteins placed by automatic annotation (unreviewed entries).

Sub-pathway: 5-aminolevulinate from L-glutamyl-tRNA(Glu)
Step 1 of 2: glutamyl-tRNA reductase (EC 1.2.1.70). Genes: hemA (D1627_16940, A0A399RW44), hemA (D1627_11595, A0A399S820)
  (S)-4-amino-5-oxopentanoate + tRNA(Glu) + NADP(+) = L-glutamyl-tRNA(Glu) + NADPH + H(+) [RHEA:12344]
Step 2 of 2: glutamate-1-semialdehyde 2,1-aminomutase (EC 5.4.3.8). Genes: hemL (D1627_08280, A0A399SJC0)
  (S)-4-amino-5-oxopentanoate = 5-aminolevulinate [RHEA:14265]

Sub-pathway: coproporphyrinogen-III from 5-aminolevulinate
Step 1 of 4: porphobilinogen synthase (EC 4.2.1.24). Genes: D1627_12040 (A0A399S8A2)
  2 5-aminolevulinate = porphobilinogen + 2 H2O + H(+) [RHEA:24064]
Step 4 of 4: uroporphyrinogen decarboxylase (EC 4.1.1.37). Genes: hemE (D1627_17700, A0A399RNR9)
  uroporphyrinogen III + 4 H(+) = coproporphyrinogen III + 4 CO2 [RHEA:19865]

Sub-pathway: protoporphyrinogen-IX from coproporphyrinogen-III (AdoMet route)
Step 1 of 1: coproporphyrinogen dehydrogenase (EC 1.3.98.3). Genes: hemN (D1627_15625, A0A399RX28)
  coproporphyrinogen III + 2 S-adenosyl-L-methionine = protoporphyrinogen IX + 2 5'-deoxyadenosine + 2 L-methionine + 2 CO2 [RHEA:15425]

Sub-pathway: protoporphyrin-IX from protoporphyrinogen-IX
Step 1 of 1. Genes: D1627_15630 (A0A399RTD4)
  protoporphyrinogen IX + 3 A = protoporphyrin IX + 3 AH2 [RHEA:62000]
